# Glycerophospholipid metabolism - Candidatus Pelagisphaera phototrophica
KEGG pathway ppht00564
Organism: Candidatus Pelagisphaera phototrophica (Prokaryotes > Bacteria > Verrucomicrobiota > Pelagisphaera)
Derived from the reference map by orthology, which does not show that the pathway is active here.
Class: Metabolism > Lipid metabolism

## Phosphatidylethanolamine (PE) biosynthesis, PA => PS => PE (module M00093, complete in this genome)
Step 1: Phosphatidate => CDP-diacylglycerol. CTP + Phosphatidate <=> Diphosphate + CDP-diacylglycerol (R01799, EC 2.7.7.41). Catalysed by phosphatidate cytidylyltransferase: GA004_15110.
Step 2: CDP-diacylglycerol => Phosphatidylserine. CDP-diacylglycerol + L-Serine <=> CMP + Phosphatidylserine (R01800, EC 2.7.8.8). Catalysed by CDP-diacylglycerol---serine O-phosphatidyltransferase: pssA (GA004_01910).
Step 3: Phosphatidylserine => Phosphatidylethanolamine. Phosphatidylserine <=> Phosphatidylethanolamine + CO2 (R02055, EC 4.1.1.65). Catalysed by phosphatidylserine decarboxylase: psd (GA004_15865).

## Further reactions
  sn-Glycero-3-phosphocholine => sn-Glycerol 3-phosphate + Choline. sn-Glycero-3-phosphocholine + H2O <=> Choline + sn-Glycerol 3-phosphate (R01030, EC 3.1.4.46). Catalysed by glycerophosphoryl diester phosphodiesterase: GA004_08685.
  sn-Glycerol 3-phosphate <=> Glycerone phosphate. sn-Glycerol 3-phosphate + NAD+ <=> Glycerone phosphate + NADH + H+ (R00842, EC 1.1.1.94). Catalysed by glycerol-3-phosphate dehydrogenase (NAD(P)+): GA004_01205.
  sn-Glycerol 3-phosphate <=> Glycerone phosphate. sn-Glycerol 3-phosphate + NADP+ <=> Glycerone phosphate + NADPH + H+ (R00844, EC 1.1.1.94). Catalysed by glycerol-3-phosphate dehydrogenase (NAD(P)+): GA004_01205.
  sn-Glycerol 3-phosphate <=> Glycerone phosphate. sn-Glycerol 3-phosphate + FAD <=> Glycerone phosphate + FADH2 (R00848, EC 1.1.5.3). Catalysed by glycerol-3-phosphate dehydrogenase: GA004_14945.
  sn-Glycerol 3-phosphate => 1-Acyl-sn-glycerol 3-phosphate. Acyl phosphate + sn-Glycerol 3-phosphate <=> 1-Acyl-sn-glycerol 3-phosphate + Orthophosphate (R12241, EC 2.3.1.275). Catalysed by acyl phosphate:glycerol-3-phosphate acyltransferase: plsY (GA004_17265).
  sn-Glycero-3-phosphoethanolamine => Ethanolamine + sn-Glycerol 3-phosphate. sn-Glycero-3-phosphoethanolamine + H2O <=> Ethanolamine + sn-Glycerol 3-phosphate (R01470, EC 3.1.4.46). Catalysed by glycerophosphoryl diester phosphodiesterase: GA004_08685.
  CDP-diacylglycerol => Phosphatidylglycerophosphate. CDP-diacylglycerol + sn-Glycerol 3-phosphate <=> CMP + Phosphatidylglycerophosphate (R01801, EC 2.7.8.5). Catalysed by CDP-diacylglycerol---glycerol-3-phosphate 3-phosphatidyltransferase: pgsA (GA004_14305).
  Phosphatidylglycerol => Cardiolipin. 2 Phosphatidylglycerol <=> Cardiolipin + Glycerol (R07390, EC 2.7.8.-). Catalysed by cardiolipin synthase A/B: GA004_17240.

## Other genes on the map
  GA004_14300: phosphatidylglycerophosphatase

## Modules complete in this genome
  Phosphatidylethanolamine (PE) biosynthesis, PA => PS => PE (M00093)
